Pathway: O-Antigen nucleotide sugar biosynthesis - Lentilactobacillus kefiri
KEGG pathway lkf00541
Organism: Lentilactobacillus kefiri (Prokaryotes > Bacteria > Bacilli > Lentilactobacillus)
The steps and any description are KEGG's general ones. This genome's genes are matched to them by orthology.
Class: Metabolism > Glycan biosynthesis and metabolism

[Reactions]
* dTDP-glucose => dTDP-4-oxo-6-deoxy-D-glucose. dTDP-glucose <=> dTDP-4-oxo-6-deoxy-D-glucose + H2O (R06513, EC 4.2.1.46). Catalysed by dTDP-glucose 4,6-dehydratase: rfbB (DNL43_02060).
* UDP-N-acetyl-alpha-D-glucosamine <=> UDP-N-acetyl-D-mannosamine (R00420, EC 5.1.3.14). Catalysed by UDP-N-acetylglucosamine 2-epimerase (non-hydrolysing): DNL43_00660.
* D-Glucose 1-phosphate <=> UDP-glucose. UTP + D-Glucose 1-phosphate <=> Diphosphate + UDP-glucose (R00289, EC 2.7.7.9). Catalysed by UTP--glucose-1-phosphate uridylyltransferase: galU (DNL43_11160).
* N-Acetyl-alpha-D-glucosamine 1-phosphate => UDP-N-acetyl-alpha-D-glucosamine. UTP + N-Acetyl-alpha-D-glucosamine 1-phosphate <=> Diphosphate + UDP-N-acetyl-alpha-D-glucosamine (R00416, EC 2.7.7.23). Catalysed by bifunctional UDP-N-acetylglucosamine pyrophosphorylase / glucosamine-1-phosphate N-acetyltransferase: DNL43_00385.

[Other genes on the map]
* galE (DNL43_11415): UDP-glucose 4-epimerase GalE [K01784; EC 5.1.3.2]
